Pyridoxal 5'-phosphate salvage in Marinobacter flavimaris

Class: Cofactor metabolism. Proteins placed by automatic annotation (unreviewed entries).

Sub-pathway: pyridoxal 5'-phosphate from pyridoxine 5'-phosphate
Step 1 of 1: pyridoxal 5'-phosphate synthase (EC 1.4.3.5). Genes: pdxH (DXI23_08815, A0A3D8H414)
  pyridoxine 5'-phosphate + O2 = pyridoxal 5'-phosphate + H2O2 [RHEA:15149]
  pyridoxamine 5'-phosphate + O2 + H2O = pyridoxal 5'-phosphate + H2O2 + NH4(+) [RHEA:15817]
